Organism: Homo sapiens

Components:
- SLC6A1 (Sodium- and chloride-dependent GABA transporter 1, UniProt P30531)
- SLC2A9 (Solute carrier family 2, facilitated glucose transporter member 9, UniProt Q9NRM0)
- TMEM242 (Transmembrane protein 242, UniProt Q9NWH2)

hu.MAP: huMAP3_14629.1
Evidence: machine learning method evidence used in automatic assertion (ECO:0008004)

Complex: Predicted complex SLC2A9-SLC6A1-TMEM242
Complex Portal accession: CPX-25305